Organism: Kushneria sinocarnis. Proteins placed by automatic annotation (unreviewed entries).

Sub-pathway: XMP from xanthine
Step 1 of 1: xanthine phosphoribosyltransferase (EC 2.4.2.22); hypoxanthine phosphoribosyltransferase (EC 2.4.2.8). Genes: gpt (C7446_0965, A0A420WXS1)
  XMP + diphosphate = xanthine + 5-phospho-alpha-D-ribose 1-diphosphate [RHEA:10800]
  GMP + diphosphate = guanine + 5-phospho-alpha-D-ribose 1-diphosphate [RHEA:25424]
  IMP + diphosphate = hypoxanthine + 5-phospho-alpha-D-ribose 1-diphosphate [RHEA:17973]

Pathway: XMP biosynthesis via salvage pathway (purine metabolism) in Kushneria sinocarnis.
